IMP biosynthesis via salvage pathway in Modestobacter roseus

Class: Purine metabolism. Proteins placed by automatic annotation (unreviewed entries).

Sub-pathway: IMP from hypoxanthine
Step 1 of 1: hypoxanthine phosphoribosyltransferase (EC 2.4.2.8). Genes: JD78_04155 (A0A562IXH6)
  GMP + diphosphate = guanine + 5-phospho-alpha-D-ribose 1-diphosphate [RHEA:25424]
  IMP + diphosphate = hypoxanthine + 5-phospho-alpha-D-ribose 1-diphosphate [RHEA:17973]
